Organism: Homo sapiens

Predicted complexes listed under this subunit:
[this subunit], TNKS [hu.MAP2]
[this subunit], TNKS, TNKS2 [hu.MAP, hu.MAP2]
[this subunit], INF2, PARP14, TSTD2, BBS10, PHLDA1, PALLD, PSD3 [hu.MAP3]
ARHGEF37, [this subunit], FCHSD2, DNMBP, TLCD3B, SNX33, MTG1, BIN3 [hu.MAP3]
[this subunit], MAP7, ATAT1, ARHGEF39, ENDOV, BBS10, RAPGEF6, RPUSD4, MTG1, PIF1 [hu.MAP2]

Subunit: ZNRD2